Organism: Chenopodium quinoa
Source: MapMan bin assignment (PLAZA 5.0)

Genes assigned to this bin (17):
- AUR62026825
- LOC110692151 (probable folate-biopterin transporter 3)
- AUR62032428
- AUR62015737
- LOC110713328 (folate-biopterin transporter 1, chloroplastic)
- AUR62020474
- AUR62035884
- LOC110720308 (probable folate-biopterin transporter 6)
- AUR62024796
- AUR62035365
- AUR62032426
- LOC110713112 (probable folate-biopterin transporter 3)
- LOC110707540 (probable folate-biopterin transporter 7)
- LOC110727803 (probable folate-biopterin transporter 6)
- LOC110684820 (folate-biopterin transporter 1, chloroplastic-like)
- AUR62024792
- LOC110704753 (probable folate-biopterin transporter 7)

MapMan bin: Solute transport > carrier-mediated transport > MFS superfamily > small solute transporter (BT1)
Identifier: 24.2.2.5
Parent bin: Solute transport > carrier-mediated transport > MFS superfamily
